Trehalose biosynthesis in Brevundimonas halotolerans

Class: Glycan biosynthesis. Proteins placed by automatic annotation (unreviewed entries).

Member: trehalose-phosphatase (EC 3.1.3.12). Genes: FHS65_001578 (A0A7W9A417)
  alpha,alpha-trehalose 6-phosphate + H2O = alpha,alpha-trehalose + phosphate [RHEA:23420]
